Hydrogen sulfide biosynthesis in Streptomyces qinglanensis

Class: Sulfur metabolism. Proteins placed by automatic annotation (unreviewed entries).

Sub-pathway: sulfite from sulfate
Step 1 of 3: sulfate adenylyltransferase (EC 2.7.7.4). Genes: cysD (SAMN05421870_104132, A0A1H9RYE2)
  sulfate + ATP + H(+) = adenosine 5'-phosphosulfate + diphosphate [RHEA:18133]
Step 2 of 3: adenylyl-sulfate kinase (EC 2.7.1.25). Genes: cysC (SAMN05421870_104133, A0A1H9RZX6)
  adenosine 5'-phosphosulfate + ATP = 3'-phosphoadenylyl sulfate + ADP + H(+) [RHEA:24152]
